Phytohormone action > jasmonic acid > biosynthesis > 13-lipoxygenase (LOX)
Setaria italica, MapMan bin assignment (PLAZA 5.0)

Identifier: 11.7.1.2
Parent bin: Phytohormone action > jasmonic acid > biosynthesis

Genes assigned to this bin (5):
- Seita.1G050700
- Seita.6G205300
- Seita.4G215400
- Seita.9G518800
- Seita.7G113700
